Organism: Candidatus Chloroploca asiatica. Proteins placed by automatic annotation (unreviewed entries).

Member: D-alanine--D-alanine ligase (EC 6.3.2.4). Genes: ddl (A9Q02_07690, A0A2H3KTU9)
  2 D-alanine + ATP = D-alanyl-D-alanine + ADP + phosphate + H(+) [RHEA:11224]
Member: UDP-N-acetylmuramate dehydrogenase (EC 1.3.1.98). Genes: murB (A9Q02_07685, A0A2H3LC96)
  UDP-N-acetyl-alpha-D-muramate + NADP(+) = UDP-N-acetyl-3-O-(1-carboxyvinyl)-alpha-D-glucosamine + NADPH + H(+) [RHEA:12248]
Member: glutamate racemase (EC 5.1.1.3). Genes: murI (A9Q02_10760, A0A2H3KXG5)
  L-glutamate = D-glutamate [RHEA:12813]
Member: UDP-N-acetylmuramoyl-L-alanine--D-glutamate ligase (EC 6.3.2.9). Genes: murD (A9Q02_07655, A0A2H3L7W0)
  UDP-N-acetyl-alpha-D-muramoyl-L-alanine + D-glutamate + ATP = UDP-N-acetyl-alpha-D-muramoyl-L-alanyl-D-glutamate + ADP + phosphate + H(+) [RHEA:16429]
Member: UDP-N-acetylmuramate--L-alanine ligase (EC 6.3.2.8). Genes: murC (A9Q02_07680, A0A2H3KZV2)
  UDP-N-acetyl-alpha-D-muramate + L-alanine + ATP = UDP-N-acetyl-alpha-D-muramoyl-L-alanine + ADP + phosphate + H(+) [RHEA:23372]
Member: UDP-N-acetylmuramoyl-tripeptide--D-alanyl-D-alanine ligase (EC 6.3.2.10). Genes: murF (A9Q02_07645, A0A2H3LEU6)
  D-alanyl-D-alanine + UDP-N-acetyl-alpha-D-muramoyl-L-alanyl-gamma-D-glutamyl-meso-2,6-diaminopimelate + ATP = UDP-N-acetyl-alpha-D-muramoyl-L-alanyl-gamma-D-glutamyl-meso-2,6-diaminopimeloyl-D-alanyl-D-alanine + ADP + phosphate + H(+) [RHEA:28374]
Member: phospho-N-acetylmuramoyl-pentapeptide-transferase (EC 2.7.8.13). Genes: mraY (A9Q02_07650, A0A2H3L7Y0)
  UDP-N-acetyl-alpha-D-muramoyl-L-alanyl-gamma-D-glutamyl-meso-2,6-diaminopimeloyl-D-alanyl-D-alanine + di-trans,octa-cis-undecaprenyl phosphate = di-trans,octa-cis-undecaprenyl diphospho-N-acetyl-alpha-D-muramoyl-L-alanyl-D-glutamyl-meso-2,6-diaminopimeloyl-D-alanyl-D-alanine + UMP [RHEA:28386]
Member: lipid II isoglutaminyl synthase (glutamine-hydrolyzing) (EC 6.3.5.13); glutaminase (EC 3.5.1.2). Genes: gatD (A9Q02_13805, A0A2H3KLZ1)
  beta-D-GlcNAc-(1->4)-Mur2Ac(oyl-L-Ala-gamma-D-Glu-L-Lys-D-Ala-D-Ala)-di-trans,octa-cis-undecaprenyl diphosphate + L-glutamine + ATP + H2O = beta-D-GlcNAc-(1->4)-Mur2Ac(oyl-L-Ala-D-isoglutaminyl-L-Lys-D-Ala-D-Ala)-di-trans,octa-cis-undecaprenyl diphosphate + L-glutamate + ADP + phosphate + H(+) [RHEA:57928]
  L-glutamine + H2O = L-glutamate + NH4(+) [RHEA:15889]
Member: lipid II isoglutaminyl synthase (glutamine-hydrolyzing) (EC 6.3.5.13). Genes: murT (A9Q02_06410, A0A2H3KFV2)
  beta-D-GlcNAc-(1->4)-Mur2Ac(oyl-L-Ala-gamma-D-Glu-L-Lys-D-Ala-D-Ala)-di-trans,octa-cis-undecaprenyl diphosphate + L-glutamine + ATP + H2O = beta-D-GlcNAc-(1->4)-Mur2Ac(oyl-L-Ala-D-isoglutaminyl-L-Lys-D-Ala-D-Ala)-di-trans,octa-cis-undecaprenyl diphosphate + L-glutamate + ADP + phosphate + H(+) [RHEA:57928]
  beta-D-GlcNAc-(1->4)-Mur2Ac(oyl-L-Ala-gamma-D-Glu-L-Lys-D-Ala-D-Ala)-di-trans,octa-cis-undecaprenyl diphosphate + ATP = beta-D-GlcNAc-(1->4)-Mur2Ac(oyl-L-Ala-gamma-D-O-P-Glu-L-Lys-D-Ala-D-Ala)-di-trans,octa-cis-undecaprenyl diphosphate + ADP [RHEA:59488]
  beta-D-GlcNAc-(1->4)-Mur2Ac(oyl-L-Ala-gamma-D-O-P-Glu-L-Lys-D-Ala-D-Ala)-di-trans,octa-cis-undecaprenyl diphosphate + NH4(+) = beta-D-GlcNAc-(1->4)-Mur2Ac(oyl-L-Ala-D-isoglutaminyl-L-Lys-D-Ala-D-Ala)-di-trans,octa-cis-undecaprenyl diphosphate + phosphate + H(+) [RHEA:57932]
Other members. Genes: murE (A9Q02_22250, A0A2H3KMM0), A9Q02_11255 (A0A2H3KPF7), murJ (A9Q02_08400, A0A2H3L2X2), murJ (A9Q02_16635, A0A2H3L480), A9Q02_09505 (A0A2H3L6J5)

Pathway: peptidoglycan biosynthesis (cell wall biogenesis) in Candidatus Chloroploca asiatica.
